5-methoxycarbonylmethyl-2-thiouridine-tRNA biosynthesis in Pisolithus microcarpus 441

Class: tRNA modification. Proteins placed by automatic annotation (unreviewed entries).

Member: tRNA carboxymethyluridine synthase (EC 2.3.1.311). Genes: PISMIDRAFT_5549 (A0A0C9ZYB0)
  uridine(34) in tRNA + acetyl-CoA + S-adenosyl-L-methionine + H2O = 5-(carboxymethyl)uridine(34) in tRNA + 5'-deoxyadenosine + L-methionine + CoA + 2 H(+) [RHEA:61020]
Other members. Genes: PISMIDRAFT_121116 (A0A0C9YEG3), URM1 (PISMIDRAFT_688992, A0A0C9YS26), UBA4 (PISMIDRAFT_557492, A0A0C9YV39), NCS2 (PISMIDRAFT_673296, A0A0C9YVD8), PISMIDRAFT_30603 (A0A0C9YVP5), NCS6 (PISMIDRAFT_575508, A0A0C9Z392), PISMIDRAFT_92736 (A0A0C9ZNQ0), PISMIDRAFT_673710 (A0A0C9ZRE5), PISMIDRAFT_585133 (A0A0D0A258), PISMIDRAFT_301917 (A0A0D0AEU7)
